PRPP Biosynthesis (SMP0437782, PW453353)

Organism: Alistipes putredinis DSM 17216
Category: Metabolite Pathway / Metabolic
Propagated by homology from SMP0000926

Reactions among these elements:
1. D-Ribose 5-phosphate + Adenosine triphosphate => Hydrogen Ion + Adenosine monophosphate + Phosphoribosyl pyrophosphate; catalyst: ribose-phosphate diphosphokinase

Proteins:
Guanylate kinase

Genes in the diagram:
prs, npdA, gmk

Compounds and other labels in the diagram:
Adenosine diphosphate; Adenosine monophosphate; Adenosine triphosphate; D-Ribose 5-phosphate; Hydrogen Ion; Magnesium; Phosphate; Phosphoribosyl pyrophosphate; Protein; Ribose 1,5-bisphosphate; Ribose 1-phosphate

Summary:
The biosynthesis of phosphoribosyl pyrophosphate begins as a product of the pentose phosphate and D-ribose 5-phosphate interaction. When catalyzed with a phosphopentomutase, the product is a ribose 1-phosphate. Ribose 1-phosphate can interact spontaneously with ATP resulting in a release of hydrogen ion, ADP and a ribose 1,5-biphosphate. Ribose 1,5-biphosphate is then phosphorylated through a ribose 1,5-bisphosphokinase resulting in the release of ADP and phosphoribosyl pyrophosphate. Phosphoribosyl pyrophosphate will then participate in the purine nucleotides de novo biosynthesis pathway. Alternatively pentose phosphate and D-ribose 5-phosphate's interaction can be phosphorylated through an ATP driven ribose-phosphate diphosphokinase resulting in a release of a hydrogen ion, an AMP and a phosphoribosyl pyrophosphate which will again participate in the purine nucleotides de novo biosynthesis pathway.